Ligand: ptprdb
Organism: Danio rerio

Receptors in cell-cell communication lists:
1. il1rap: listed by ConnectomeDB2025; inferred from the human pair; PMID 22357843, 25908590
2. il1rapl1b (Interleukin-1 receptor accessory protein-like 1-B): listed by ConnectomeDB2025; inferred from the human pair; PMID 21926414, 25908590
3. lrrc4ba: listed by ConnectomeDB2025; inferred from the human pair; PMID 23345436
4. nlgn3a: listed by ConnectomeDB2025; inferred from the human pair; PMID 33758193
5. slitrk1: listed by ConnectomeDB2025; inferred from the human pair; PMID 23345436
6. slitrk2: listed by ConnectomeDB2025; inferred from the human pair; PMID 23345436, 25989451
7. slitrk3a: listed by ConnectomeDB2025; inferred from the human pair; PMID 23345436